Riboflavin/FAD biosynthesis in Dichelobacter nodosus VCS1703A

Genome GCF_000015345.1 (Gammaproteobacteria); 7 of 12 orthologous groups present.

- ribA, GTP cyclohydrolase II (COG0807; EC 3.5.4.25): DNO_RS02285 (WP_012030808.1, 368 aa)
- RibD1, Diaminohydroxyphosphoribosylaminopyrimidine deaminase (COG0117; EC 3.5.4.26): DNO_RS02295 (WP_012030810.1, 368 aa)
- RibD2, 5-amino-6-(5-phosphoribosylamino)uracil reductase (COG1985; EC 1.1.1.193): DNO_RS02295 (WP_012030810.1, 368 aa)
- RibB, 3,4-dihydroxy-2-butanone 4-phosphate synthase (COG0108; EC 4.1.99.12): DNO_RS02285 (WP_012030808.1, 368 aa)
- RibE, 6,7-dimethyl-8-ribityllumazine synthase (COG0054; EC 2.5.1.78): DNO_RS02280 (WP_012030807.1, 160 aa)
- RibC, Riboflavin synthase (COG0307; EC 2.5.1.9): DNO_RS02290 (WP_012030809.1, 214 aa)
- RibF1, FAD synthase (COG0196; EC 2.7.7.2): DNO_RS00380 (WP_041729353.1, 316 aa)
Not found in this genome: gch3 (COG2429), ArfB (COG1402), RibCA (COG1731), RifK (COG1339), RibL (COG0615)
